Organism: Methanocaldococcus lauensis. Proteins placed by automatic annotation (unreviewed entries).

Sub-pathway: 5-phospho-alpha-D-ribose 1-diphosphate from D-ribose 5-phosphate (route I)
Step 1 of 1: ribose-phosphate diphosphokinase (EC 2.7.6.1). Genes: prs (MLAUSG7_0964, A0A8D6Q034)
  D-ribose 5-phosphate + ATP = 5-phospho-alpha-D-ribose 1-diphosphate + AMP + H(+) [RHEA:15609]

Pathway: 5-phospho-alpha-D-ribose 1-diphosphate biosynthesis (metabolic intermediate biosynthesis) in Methanocaldococcus lauensis.
